One subsystem of AGORA2 Lactobacillus oris PB013 T2 3, a genome-scale metabolic model of Lactobacillus oris PB013 T2 3, version 2.01: 4 reactions and 1 gene.
Reactions are grouped by the subsystem they have in other AGORA2 strains.

1. GD1b synthase
   CMP-N-acetyl-beta-neuraminate(2-) + ganglioside GM1 <=> CMP + GD1b + proton  (cytoplasm)
   Genes: HMPREF9265_RS06985

2. GD2 synthase
   N-Acetyl-D-galactosaminyl-1,4-beta-N-acetylneuraminyl-2,3-alpha-D- galactosyl-1,4-beta-D-glucosylceramide + CMP-N-acetyl-beta-neuraminate(2-) <=> CMP + GD2 + proton  (cytoplasm)
   Genes: HMPREF9265_RS06985

3. GQ1 synthase
   CMP-N-acetyl-beta-neuraminate(2-) + GT1a <=> CMP + GQ1 + proton  (cytoplasm)
   Genes: HMPREF9265_RS06985

4. GT1b synthase
   CMP-N-acetyl-beta-neuraminate(2-) + N-acetylneuraminosyl-D-galactosyl-N-acetyl-D-galactosaminyl-(N-acetylneuraminosyl)-D-galactosyl-D-glucosylceramide dianion <=> CMP + GT1b + proton  (cytoplasm)
   Genes: HMPREF9265_RS06985

Subsystem: O-glycan degradation